EMBL GEMs Acholeplasma oculi: Membrane Lipid Metabolism
Organism: Acholeplasma oculi
15 reactions and 12 genes.
The model file names no subsystems; reactions are grouped by the subsystem or pathway that their identifiers have in BiGG, VMH, KEGG or MetaCyc, so a group may be only a fragment of its pathway.

- 2 Acetyl-CoA <-> Acetoacetyl-CoA + CoA in the cytosol. Acetyl-CoA C-acetyltransferase (EC 2.3.1.9), encoded by WP_045749235.1.
- Acetoacetyl-CoA + H+ + NADH <-> (S)-3-Hydroxybutanoyl-CoA + NAD+ in the cytosol. 3-hydroxyacyl-CoA dehydrogenase (acetoacetyl-CoA) (EC 1.1.1.35), no gene assigned.
- (S)-3-Hydroxybutanoyl-CoA <-> Crotonoyl-CoA + H2O in the cytosol. 3-hydroxyacyl-CoA dehydratase (3-hydroxybutanoyl-CoA) (EC 4.2.1.55), no gene assigned.
- Butanoyl-CoA + FAD <-> Crotonoyl-CoA + FADH2 in the cytosol. Acyl-CoA dehydrogenase (butanoyl-CoA) (EC 1.3.99.3), no gene assigned.
- Acetyl-CoA + Butanoyl-CoA <-> 3-Oxohexanoyl-CoA + CoA in the cytosol. Acetyl-CoA C-acyltransferase (butanoyl-CoA) (r) (EC 2.3.1.9), encoded by WP_045749235.1.
- 3-Oxohexanoyl-CoA + H+ + NADH <-> (S)-3-Hydroxyhexanoyl-CoA + NAD+ in the cytosol. 3-hydroxyacyl-CoA dehydrogenase (3-oxohexanoyl-CoA) (EC 1.1.1.35), no gene assigned.
- (S)-3-Hydroxyhexanoyl-CoA <-> H2O + Trans-Hex-2-enoyl-CoA in the cytosol. 3-hydroxyacyl-CoA dehydratase (3-hydroxyhexanoyl-CoA) (EC 4.2.1.74), no gene assigned.
- FAD + Hexanoyl-CoA (n-C6:0CoA) <-> FADH2 + Trans-Hex-2-enoyl-CoA in the cytosol. Acyl-CoA dehydrogenase (hexanoyl-CoA) (EC 1.3.99.3), no gene assigned.
- Acetyl-CoA + ATP + Bicarbonate -> ADP + H+ + Malonyl-CoA + Phosphate in the cytosol. Acetyl-CoA carboxylase (EC 6.4.1.2), encoded by WP_045749193.1 and WP_045749194.1 and WP_045749195.1 and WP_052669949.1.
- Acyl carrier protein + Malonyl-CoA <-> CoA + Malonyl-[acyl-carrier protein] in the cytosol. Malonyl-CoA-ACP transacylase (EC 2.3.1.86), encoded by WP_045749198.1 or (WP_045749198.1 and WP_045749728.1).
- Acetyl-ACP + H+ + Malonyl-[acyl-carrier protein] -> Acyl carrier protein + Acetoacetyl-ACP + CO2 in the cytosol. Beta-ketoacyl-ACP synthase (EC 2.3.1.86), encoded by WP_045749200.1 or WP_045749237.1 or WP_079560801.1 or (WP_045749196.1 and WP_045749200.1).
- Acyl carrier protein + Acetyl-CoA <-> Acetyl-ACP + CoA in the cytosol. Acetyl-CoA ACP transacylase (EC 2.3.1.86), encoded by WP_045749196.1 or WP_045749200.1 or WP_045749237.1 or WP_079560801.1 or (WP_045749196.1 and WP_045749728.1).
- Acetyl-CoA + H+ + Malonyl-[acyl-carrier protein] -> Acetoacetyl-ACP + CO2 + CoA in the cytosol. Beta-ketoacyl-ACP synthase (2) (EC 2.3.1.180), encoded by WP_045749196.1 or WP_045749200.1 or WP_045749237.1 or WP_079560801.1 or (WP_045749196.1 and WP_045749200.1).
- Dodecanoyl-ACP (n-C12:0ACP) + 2 H+ + Malonyl-[acyl-carrier protein] + NADPH -> (R)-3-Hydroxytetradecanoyl-[acyl-carrier protein] + Acyl carrier protein + CO2 + NADP+ in the cytosol. 3-hydroxy-myristoyl-ACP synthesis, encoded by WP_045749196.1 and WP_045749199.1 and WP_045749200.1.
- H+ + Malonyl-[acyl-carrier protein] -> Acetyl-ACP + CO2 in the cytosol. Malonyl-ACP decarboxylase (EC 4.1.1.87), encoded by WP_045749200.1 or WP_045749237.1 or WP_079560801.1.

Genes: WP_045749235.1, WP_045749193.1, WP_045749194.1, WP_045749195.1, WP_052669949.1, WP_045749196.1, WP_045749200.1, WP_045749237.1, WP_079560801.1, WP_045749728.1, WP_045749199.1, WP_045749198.1